L-isoleucine biosynthesis in Thiomicrospira aerophila AL3

Class: Amino-acid biosynthesis. Proteins placed by automatic annotation (unreviewed entries).

Sub-pathway: 2-oxobutanoate from L-threonine
Step 1 of 1: threonine ammonia-lyase (EC 4.3.1.19). Genes: ilvA (THIAE_03565, W0DRA6)
  L-threonine = 2-oxobutanoate + NH4(+) [RHEA:22108]

Sub-pathway: L-isoleucine from 2-oxobutanoate
Step 1 of 4: acetolactate synthase (EC 2.2.1.6). Genes: THIAE_01435 (W0DQ70), THIAE_01430 (W0DUP8)
  2 pyruvate + H(+) = (2S)-2-acetolactate + CO2 [RHEA:25249]
Step 2 of 4: ketol-acid reductoisomerase (NADP(+)) (EC 1.1.1.86); ketol-acid reductoisomerase [NAD(P)(+)] (EC 1.1.1.383). Genes: ilvC (THIAE_01440, W0DTK1)
  (2R)-2,3-dihydroxy-3-methylbutanoate + NADP(+) = (2S)-2-acetolactate + NADPH + H(+) [RHEA:22068]
  (2R,3R)-2,3-dihydroxy-3-methylpentanoate + NADP(+) = (S)-2-ethyl-2-hydroxy-3-oxobutanoate + NADPH + H(+) [RHEA:13493]
Step 3 of 4: dihydroxy-acid dehydratase (EC 4.2.1.9). Genes: ilvD (THIAE_01255, W0DUL3)
  (2R)-2,3-dihydroxy-3-methylbutanoate = 3-methyl-2-oxobutanoate + H2O [RHEA:24809]
  (2R,3R)-2,3-dihydroxy-3-methylpentanoate = (S)-3-methyl-2-oxopentanoate + H2O [RHEA:27694]
Step 4 of 4: branched-chain-amino-acid transaminase (EC 2.6.1.42). Genes: ilvE (THIAE_08300, W0DT33)
  L-valine + 2-oxoglutarate = 3-methyl-2-oxobutanoate + L-glutamate [RHEA:24813]
  L-isoleucine + 2-oxoglutarate = (S)-3-methyl-2-oxopentanoate + L-glutamate [RHEA:24801]
  L-leucine + 2-oxoglutarate = 4-methyl-2-oxopentanoate + L-glutamate [RHEA:18321]
